Organism: Solimicrobium silvestre. Proteins placed by automatic annotation (unreviewed entries).

Sub-pathway: IMP from 5-formamido-1-(5-phospho-D-ribosyl)imidazole-4-carboxamide
Step 1 of 1: IMP cyclohydrolase (EC 3.5.4.10); phosphoribosylaminoimidazolecarboxamide formyltransferase (EC 2.1.2.3). Genes: purH (S2091_3689, A0A2S9GV33)
  IMP + H2O = 5-formamido-1-(5-phospho-D-ribosyl)imidazole-4-carboxamide [RHEA:18445]
  (6R)-10-formyltetrahydrofolate + 5-amino-1-(5-phospho-beta-D-ribosyl)imidazole-4-carboxamide = 5-formamido-1-(5-phospho-D-ribosyl)imidazole-4-carboxamide + (6S)-5,6,7,8-tetrahydrofolate [RHEA:22192]

Sub-pathway: N(1)-(5-phospho-D-ribosyl)glycinamide from 5-phospho-alpha-D-ribose 1-diphosphate
Step 1 of 2: amidophosphoribosyltransferase (EC 2.4.2.14). Genes: purF (S2091_2250, A0A2S9GZK7)
  5-phospho-beta-D-ribosylamine + L-glutamate + diphosphate = 5-phospho-alpha-D-ribose 1-diphosphate + L-glutamine + H2O [RHEA:14905]
Step 2 of 2: phosphoribosylamine--glycine ligase (EC 6.3.4.13). Genes: purD (S2091_2553, A0A2S9GYN7)
  5-phospho-beta-D-ribosylamine + glycine + ATP = N(1)-(5-phospho-beta-D-ribosyl)glycinamide + ADP + phosphate + H(+) [RHEA:17453]

Sub-pathway: N(2)-formyl-N(1)-(5-phospho-D-ribosyl)glycinamide from N(1)-(5-phospho-D-ribosyl)glycinamide (10-formyl THF route)
Step 1 of 1: phosphoribosylglycinamide formyltransferase 1 (EC 2.1.2.2). Genes: purN (S2091_3206, A0A2S9GWK1)
  N(1)-(5-phospho-beta-D-ribosyl)glycinamide + (6R)-10-formyltetrahydrofolate = N(2)-formyl-N(1)-(5-phospho-beta-D-ribosyl)glycinamide + (6S)-5,6,7,8-tetrahydrofolate + H(+) [RHEA:15053]

Sub-pathway: N(2)-formyl-N(1)-(5-phospho-D-ribosyl)glycinamide from N(1)-(5-phospho-D-ribosyl)glycinamide (formate route)
Step 1 of 1: phosphoribosylglycinamide formyltransferase 2 (EC 6.3.1.21). Genes: purT (S2091_4082, A0A2S9GTY0)
  N(1)-(5-phospho-beta-D-ribosyl)glycinamide + formate + ATP = N(2)-formyl-N(1)-(5-phospho-beta-D-ribosyl)glycinamide + ADP + phosphate + H(+) [RHEA:24829]

Sub-pathway: 5-amino-1-(5-phospho-D-ribosyl)imidazole from N(2)-formyl-N(1)-(5-phospho-D-ribosyl)glycinamide
Step 1 of 2: phosphoribosylformylglycinamidine synthase (EC 6.3.5.3). Genes: purL (S2091_3971, A0A2S9GUB5)
  N(2)-formyl-N(1)-(5-phospho-beta-D-ribosyl)glycinamide + L-glutamine + ATP + H2O = 2-formamido-N(1)-(5-O-phospho-beta-D-ribosyl)acetamidine + L-glutamate + ADP + phosphate + H(+) [RHEA:17129]
Step 2 of 2: phosphoribosylformylglycinamidine cyclo-ligase (EC 6.3.3.1). Genes: purM (S2091_4308, A0A2S9GTG0)
  2-formamido-N(1)-(5-O-phospho-beta-D-ribosyl)acetamidine + ATP = 5-amino-1-(5-phospho-beta-D-ribosyl)imidazole + ADP + phosphate + H(+) [RHEA:23032]

Sub-pathway: 5-amino-1-(5-phospho-D-ribosyl)imidazole-4-carboxylate from 5-amino-1-(5-phospho-D-ribosyl)imidazole (N5-CAIR route)
Step 2 of 2: 5-(carboxyamino)imidazole ribonucleotide mutase (EC 5.4.99.18). Genes: purE (S2091_2780, A0A2S9GXG0)
  5-carboxyamino-1-(5-phospho-D-ribosyl)imidazole + H(+) = 5-amino-1-(5-phospho-D-ribosyl)imidazole-4-carboxylate [RHEA:13193]

Sub-pathway: 5-amino-1-(5-phospho-D-ribosyl)imidazole-4-carboxamide from 5-amino-1-(5-phospho-D-ribosyl)imidazole-4-carboxylate
Step 1 of 2: phosphoribosylaminoimidazolesuccinocarboxamide synthase (EC 6.3.2.6). Genes: purC (S2091_2781, A0A2S9GXL9)
  5-amino-1-(5-phospho-D-ribosyl)imidazole-4-carboxylate + L-aspartate + ATP = (2S)-2-[5-amino-1-(5-phospho-beta-D-ribosyl)imidazole-4-carboxamido]succinate + ADP + phosphate + 2 H(+) [RHEA:22628]
Step 2 of 2: adenylosuccinate lyase (EC 4.3.2.2). Genes: S2091_1633 (A0A2S9H0X1)
  (2S)-2-[5-amino-1-(5-phospho-beta-D-ribosyl)imidazole-4-carboxamido]succinate = 5-amino-1-(5-phospho-beta-D-ribosyl)imidazole-4-carboxamide + fumarate [RHEA:23920]
  N(6)-(1,2-dicarboxyethyl)-AMP = fumarate + AMP [RHEA:16853]

Pathway: IMP biosynthesis via de novo pathway (purine metabolism) in Solimicrobium silvestre.
